Protein lipoylation via endogenous pathway in Geodermatophilus normandii

Class: Protein modification. Proteins placed by automatic annotation (unreviewed entries).

Sub-pathway: protein N(6)-(lipoyl)lysine from octanoyl-[acyl-carrier-protein]
Step 1 of 2: lipoyl(octanoyl) transferase (EC 2.3.1.181). Genes: lipB (JD79_03977, A0A317QPY3)
  octanoyl-[ACP] + L-lysyl-[protein] = N(6)-octanoyl-L-lysyl-[protein] + holo-[ACP] + H(+) [RHEA:17665]
Step 2 of 2: lipoyl synthase (EC 2.8.1.8). Genes: lipA (JD79_03982, A0A317QPS2)
  [[Fe-S] cluster scaffold protein carrying a second [4Fe-4S](2+) cluster] + N(6)-octanoyl-L-lysyl-[protein] + 2 oxidized [2Fe-2S]-[ferredoxin] + 2 S-adenosyl-L-methionine + 4 H(+) = [[Fe-S] cluster scaffold protein] + N(6)-[(R)-dihydrolipoyl]-L-lysyl-[protein] + 4 Fe(3+) + 2 hydrogen sulfide + 2 5'-deoxyadenosine + 2 L-methionine + 2 reduced [2Fe-2S]-[ferredoxin] [RHEA:16585]
